EMBL GEMs Thauera terpenica 58Eu: Inorganic Ion Transport and Metabolism
Organism: Thauera terpenica 58Eu
39 reactions and 28 genes.
The model file names no subsystems; reactions are grouped by the subsystem or pathway that their identifiers have in BiGG, VMH, KEGG or MetaCyc, so a group may be only a fragment of its pathway.

- Calcium [cytosol] + Sodium [periplasm] <=> Sodium [cytosol] + Calcium [periplasm]. Calcium / sodium antiporter (1:1), encoded by WP_021248134.1.
- H+ [cytosol] + 2 Chloride [periplasm] => 2 Chloride [cytosol] + H+ [periplasm]. Chloride transport out via proton antiport (2:1) (periplasm), encoded by WP_021249221.1.
- 4 Cu+ + 4 H+ + O2 => 4 Cu2+ + 2 H2O in the periplasm. Cuprous Oxidase (Cu+1) (EC 1.16.3), encoded by WP_021250607.1 or WP_031347571.1.
- Cu2+ [periplasm] => Cu2+ [cytosol]. Copper transport in via permease (no H+), encoded by WP_031346141.1.
- ATP [cytosol] + Cu2+ [cytosol] + H2O [cytosol] => ADP [cytosol] + H+ [cytosol] + Phosphate [cytosol] + Cu2+ [periplasm]. Copper (Cu+2) ABC transporter (periplasm) (EC 3.6.3.4), encoded by WP_052028684.1 or WP_052028729.1.
- ATP [cytosol] + H2O [cytosol] + Fe2+ [periplasm] => ADP [cytosol] + Fe2+ [cytosol] + H+ [cytosol] + Phosphate [cytosol]. Iron (II) transport via ABC system (periplasm), encoded by WP_021248865.1 or WP_084520756.1.
- Fe2+ [periplasm] => Fe2+ [cytosol]. Iron (+2) transport in via permease (no H+), encoded by WP_031346141.1.
- ATP [cytosol] + H2O [cytosol] + Fe-enterobactin [periplasm] => ADP [cytosol] + Fe-enterobactin [cytosol] + H+ [cytosol] + Phosphate [cytosol]. Fe-enterobactin transport via ABC system (periplasm) (EC 3.6.3.34), no gene assigned.
- 2 Fe-enterobactin + Reduced FMN => 2 Enterochelin + 2 Fe2+ + FMN + 2 H+ in the cytosol. Fe-enterobactin reduction (Fe(III)-unloading), no gene assigned.
- Enterochelin [periplasm] + H+ [periplasm] => H+ [cytosol] + Enterochelin [extracellular space]. Enterochelin transport (secretion periplasm), encoded by WP_021248345.1.
- 4 Fe2+ + 4 H+ + O2 => 4 Fe3+ + 2 H2O in the periplasm. Ferroxidase (EC 1.16.3.1), encoded by WP_021250607.1 or WP_031347571.1.
- ATP [cytosol] + H2O [cytosol] + Hg2+ [cytosol] => ADP [cytosol] + H+ [cytosol] + Phosphate [cytosol] + Hg2+ [periplasm]. Mercury (Hg+2) ABC transporter (periplasm), encoded by WP_052028729.1.
- ATP [cytosol] + H2O [cytosol] + Magnesium [periplasm] => ADP [cytosol] + H+ [cytosol] + Magnesium [cytosol] + Phosphate [cytosol]. Magnesium (Mg+2) ABC transporter (ubtake, periplasm) (EC 3.6.3.2), encoded by WP_012584330.1 or WP_021247839.1 or WP_021248224.1 or WP_021250947.1.
- ATP [cytosol] + H2O [cytosol] + Molybdate [periplasm] => ADP [cytosol] + H+ [cytosol] + Molybdate [cytosol] + Phosphate [cytosol]. Molybdate transport via ABC system (periplasm) (EC 3.6.3.29), encoded by WP_021247620.1 and WP_021247621.1 and WP_021247622.1.
- Sodium [cytosol] + H+ [periplasm] => H+ [cytosol] + Sodium [periplasm]. Sodium transport out via proton antiport (cytoplasm to periplasm), encoded by WP_021249934.1 or WP_052028741.1.
- Ammonium [periplasm] <=> Ammonium [cytosol]. Ammonia reversible transport (periplasm), encoded by WP_021247670.1 (can also be spontaneous).
- O2 [periplasm] <=> O2 [cytosol]. O2 transport via diffusion (periplasm), spontaneous (no gene).
- ATP [cytosol] + H2O [cytosol] + Salmochelin-S4-Fe-III [periplasm] => ADP [cytosol] + H+ [cytosol] + Phosphate [cytosol] + Salmochelin-S4-Fe-III [cytosol]. Salmochelin S4 Fe III transport via ABC system periplasm, no gene assigned.
- Reduced FMN + 2 Salmochelin-S4-Fe-III => 2 Fe2+ + FMN + 2 H+ + 2 Salmochelin-S4 in the cytosol. Salmochelin S4 Fe III reduction Fe III unloading, no gene assigned.
- H+ [periplasm] + Salmochelin-S4 [periplasm] => H+ [cytosol] + Salmochelin-S4 [extracellular space]. Salmochelin S4 transport secretion periplasm, no gene assigned.
- ATP [cytosol] + H2O [cytosol] + Sulfate [periplasm] => ADP [cytosol] + H+ [cytosol] + Phosphate [cytosol] + Sulfate [cytosol]. Sulfate transport via ABC system (periplasm) (EC 3.6.3.25), encoded by WP_021247620.1 and WP_021247621.1 and WP_021247622.1.
- ATP [cytosol] + Cadmium [cytosol] + H2O [cytosol] => ADP [cytosol] + H+ [cytosol] + Phosphate [cytosol] + Cadmium [periplasm]. Cadmium (Cd+2) ABC transporter (periplasm) (EC 3.6.3.46), encoded by WP_052028729.1.
- Cadmium [periplasm] => Cadmium [cytosol]. Cadmium (+2) transport in via permease (no H+), encoded by WP_031346141.1.
- Cadmium [cytosol] + H+ [periplasm] => H+ [cytosol] + Cadmium [periplasm]. Cadmium (Cd+2) transport out via proton antiport (periplasm), encoded by WP_021249203.1.
- ATP [cytosol] + Co2+ [cytosol] + H2O [cytosol] => ADP [cytosol] + H+ [cytosol] + Phosphate [cytosol] + Co2+ [periplasm]. Cobalt (Co+2) ABC transporter (periplasm), encoded by WP_052028729.1.
- Co2+ [periplasm] => Co2+ [cytosol]. Cobalt transport in via permease (no H+), encoded by WP_031346141.1.
- Co2+ [cytosol] + H+ [periplasm] => H+ [cytosol] + Co2+ [periplasm]. Cobalt (Co+2) transport out via proton antiport (periplasm), encoded by WP_021249203.1.
- H+ [periplasm] + Potassium [periplasm] => H+ [cytosol] + Potassium [cytosol]. Potassium transport in via proton symport (periplasm), encoded by WP_021250494.1 or WP_031346940.1 or (WP_021250494.1 and WP_021250495.1).
- Potassium [cytosol] + H+ [periplasm] => H+ [cytosol] + Potassium [periplasm]. Potassium transport out via proton antiport (periplasm), encoded by WP_021247510.1 or WP_021249694.1 or WP_021249756.1 or WP_021249934.1.
- Mn2+ [cytosol] + H+ [periplasm] => H+ [cytosol] + Mn2+ [periplasm]. Manganese (Mn+2) transport out via proton antiport (periplasm), encoded by WP_021249203.1.
- Mn2+ [periplasm] => Mn2+ [cytosol]. Manganese transport in via permease (no H+), encoded by WP_031346141.1.
- ATP [cytosol] + H2O [cytosol] + Nickel [cytosol] => ADP [cytosol] + H+ [cytosol] + Phosphate [cytosol] + Nickel [periplasm]. Nickle (Ni+2) ABC transporter (periplasm) (EC 3.6.3.24), encoded by WP_052028729.1.
- ATP [cytosol] + H2O [cytosol] + Nickel [periplasm] => ADP [cytosol] + H+ [cytosol] + Nickel [cytosol] + Phosphate [cytosol]. Nickel transport via ABC system (uptake, periplasm) (EC 3.6.3.24), encoded by WP_021247839.1.
- Nickel [cytosol] + H+ [periplasm] => H+ [cytosol] + Nickel [periplasm]. Nickle (Ni+2) transport out via proton antiport (periplasm), encoded by WP_021249203.1.
- H+ [periplasm] + Nitrite [periplasm] <=> H+ [cytosol] + Nitrite [cytosol]. Nitrite transport in via proton symport, reversible (periplasm), encoded by WP_021249157.1.
- Nitrite [cytosol] + Nitrate [periplasm] => Nitrate [cytosol] + Nitrite [periplasm]. Nitrate transport in via nitrite antiport (periplasm), encoded by WP_021249157.1.
- ATP [cytosol] + H2O [cytosol] + Zinc [cytosol] => ADP [cytosol] + H+ [cytosol] + Phosphate [cytosol] + Zinc [periplasm]. Zinc (Zn+2) ABC transporter, efflux (periplasm) (EC 3.6.3.5), encoded by WP_052028729.1.
- Zinc [periplasm] => Zinc [cytosol]. Zinc transport in via permease (no H+), encoded by WP_031346141.1.
- Zinc [cytosol] + H+ [periplasm] => H+ [cytosol] + Zinc [periplasm]. Zinc (Zn+2) transport out via proton antiport (periplasm), encoded by WP_021249203.1.

Genes: WP_021248134.1, WP_052028729.1, WP_021249203.1, WP_031346141.1, WP_021249221.1, WP_021250607.1, WP_031347571.1, WP_052028684.1, WP_021248865.1, WP_084520756.1, WP_021248345.1, WP_021250494.1, WP_031346940.1, WP_021250495.1, WP_021247510.1, WP_021249694.1, WP_021249756.1, WP_021249934.1, WP_012584330.1, WP_021247839.1, WP_021248224.1, WP_021250947.1, WP_021247620.1, WP_021247621.1, WP_021247622.1, WP_052028741.1, WP_021247670.1, WP_021249157.1